Cell wall organisation > pectin > homogalacturonan > biosynthesis > methyltransferase (QUA)
Dioscorea dumetorum, MapMan bin assignment (PLAZA 5.0)

Identifier: 21.3.1.1.2
Parent bin: Cell wall organisation > pectin > homogalacturonan > biosynthesis

Genes assigned to this bin (2):
- DDU102G0155
- DDU176G0003
